Escherichia coli H7
===================

Carbohydrate-active enzymes of this genome, by CAZy family (locus or protein name [GenBank protein]).
Taxonomy ID: 562
Lineage: cellular organisms; Bacteria; Pseudomonadati; Pseudomonadota; Gammaproteobacteria; Enterobacterales; Enterobacteriaceae; Escherichia
Glycoside Hydrolases (GH) in 48 proteins; GlycosylTransferases (GT) in 44 proteins; Carbohydrate Esterases (CE) in 6 proteins; Carbohydrate-Binding Modules (CBM) in 9 proteins

GH1
  RG49_18890 [APK73573.1]
  RG49_19935 [APK73581.1]
GH2
  RG49_01860 [APK69429.1]
  RG49_08725 (LacZ) [APK70677.1]
  RG49_17935 (EbgA) [APK72367.1]
GH3
  RG49_04720 [APK69941.1]
  RG49_22815 [APK73262.1]
GH4
  RG49_14670 (fragment) [APK71751.1]
  RG49_12390 [APK71352.1]
  RG49_01250 [APK69314.1]
GH8
  RG49_15585 [APK71924.1]
GH13
  RG49_03715 [APK69759.1]
  RG49_00230 [APK69126.1]
  RG49_15345 (MalS) [APK71879.1]
  RG49_11760 [APK71235.1]
GH23
  RG49_11030 [APK73514.1]
  RG49_18590 (MltC) [APK72485.1]
  RG49_04365 (EmtA) [APK69876.1]
  RG49_20675 [APK72856.1]
GH23+CBM50+CBM50
  RG49_09900 (MltD) [APK70897.1]
GH24
  RG49_06195 [APK70212.1]
  RG49_03370 [APK69697.1]
  RG49_02175 [APK69486.1]
GH25
  RG49_22975 [APK73291.1]
GH31
  RG49_14910 [APK71793.1]
  RG49_14875 [APK71787.1]
  RG49_13690 [APK71583.1]
GH37
  RG49_04345 (TreA) [APK69873.1]
  RG49_15650 (TreF) [APK71935.1]
GH38
  RG49_06910 [APK70339.1]
GH63
  RG49_17915 [APK72363.1]
GH65
  RG49_03680 [APK69752.1]
GH73
  RG49_04855 (FlgJ) [APK69966.1]
  RG49_15350 [APK71880.1]
GH77
  RG49_16175 (MalQ) [APK72037.1]
GH102
  RG49_19425 (MltA) [APK72635.1]
GH103
  RG49_20010 [APK72747.1]
GH104
  RG49_09025 [APK70734.1]
  RG49_09500 [APK70825.1]
GH186
  RG49_05020 (MdoG) [APK69998.1]
  RG49_03090 (MdoD) [APK69647.1]
GHnc
  RG49_19200 (fragment) [APK72595.1]
  RG49_04775 [APK69951.1]
GT2
  ORF [BAQ00881.1]
  RG49_22175 [APK73141.1]
  RG49_15575 (BcsA) [APK71922.1]
  RG49_23305 [APK73355.1]
  RG49_08645 [APK70663.1]
  RG49_23195 [APK73334.1]
  RG49_05165 [APK70022.1]
  RG49_23175 [APK73330.1]
  RG49_23315 [APK73357.1]
  RG49_05015 [APK73467.1]
  RG49_15115 [APK71834.1]
GT4
  ORF [BAQ00878.1]
  RG49_23220 [APK73339.1]
  RG49_23250 [APK73345.1]
  RG49_23310 [APK73356.1]
  RG49_15035 [APK71818.1]
  RG49_15050 [APK71821.1]
GT5
  RG49_16115 (GlgA) [APK72025.1]
GT8
  RG49_15060 [APK71823.1]
  RG49_15055 [APK71822.1]
GT9
  RG49_15085 [APK71828.1]
  RG49_15090 [APK71829.1]
  RG49_15030 [APK71817.1]
  RG49_15075 [APK71826.1]
GT19
  RG49_10050 (LpxB) [APK70921.1]
GT20
  RG49_00390 [APK69155.1]
GT26
  RG49_14110 [APK71650.1]
GT28
  RG49_10505 (MurG) [APK71008.1]
GT30
  RG49_15025 [APK71816.1]
GT35
  RG49_16120 [APK72026.1]
  RG49_16170 [APK72036.1]
GT51
  RG49_17235 (MtgA) [APK72236.1]
  RG49_10210 (MrcB) [APK70953.1]
  RG49_16280 (MrcA) [APK72057.1]
  RG49_20870 [APK72892.1]
GT56
  RG49_14120 [APK71652.1]
GT73
  RG49_15070 [APK71825.1]
GT83
  RG49_22160 (ArnT) [APK73138.1]
GT119
  RG49_07400 [APK70424.1]
  RG49_10510 [APK71009.1]
GT120
  RG49_14115 [APK71651.1]
GT121
  RG49_15080 [APK71827.1]
GT135
  undecaprenyl-diphospho-oligosaccharyl transferase (O-antigen polymerase; WzY) [BAQ00879.1]
GTnc
  RG49_23185 [APK73332.1]
CE4+GH153
  RG49_05160 (PgaB) [APK70021.1]
CE8
  RG49_06690 [APK70303.1]
CE9
  RG49_07220 (NagA) [APK70397.1]
  RG49_17605 [APK72304.1]
CE11
  RG49_10475 (LpxC) [APK71002.1]
CEnc
  RG49_11555 [APK71199.1]
CBM5+CBM5+CBM5+CBM5+CBM5+GH18
  RG49_16575 [APK72115.1]
CBM34+GH13
  RG49_08455 [APK70628.1]
CBM48+GH13
  RG49_16105 [APK72023.1]
  RG49_16100 [APK72022.1]
CBM50
  RG49_19075 [APK72577.1]
  RG49_20190 [APK72778.1]
  RG49_00580 [APK69191.1]
  RG49_19795 (NlpD) [APK72708.1]